Pathway: Base excision repair - Acidithiobacillus ferrooxidans ATCC 53993
KEGG pathway afe03410
Organism: Acidithiobacillus ferrooxidans ATCC 53993 (Prokaryotes > Bacteria > other Pseudomonadota > Acidithiobacillus)
Derived from the reference map by orthology, which does not show that the pathway is active here.
Class: Genetic Information Processing > Replication and repair

Genes
  Lferr_2306: endonuclease III [K10773; EC 3.2.2.-, 4.2.99.18]
  Lferr_2623: A/G-specific adenine glycosylase [K03575; EC 3.2.2.31]
  Lferr_0623: DNA glycosylase/AP lyase, H2TH DNA-binding [K10563; EC 3.2.2.23, 4.2.99.18]
  Lferr_2378: formamidopyrimidine-DNA glycosylase [K10563; EC 3.2.2.23, 4.2.99.18]
  Lferr_1527: HhH-GPD family protein [K01247; EC 3.2.2.21]
  Lferr_2423: transcriptional regulator, AraC family [K13529; EC 3.2.2.21]
  Lferr_2502: phage SPO1 DNA polymerase-related protein [K21929; EC 3.2.2.27]
  Lferr_0353: exodeoxyribonuclease III Xth [K01142; EC 3.1.11.2]
  Lferr_0357: exodeoxyribonuclease III Xth [K01142; EC 3.1.11.2]
  Lferr_2692: DNA polymerase I [K02335; EC 2.7.7.7]
  Lferr_0636: phosphoesterase RecJ domain protein [K07462; EC 3.1.-.-]
  Lferr_0903: DNA ligase, NAD-dependent [K01972; EC 6.5.1.2]
